Organism: Macaca mulatta

Ligands in cell-cell communication lists:
1. PMCH: listed by ConnectomeDB2025; inferred from the human pair; PMID 10421367, 10421368, 11375253, 11478907, 11839762

Receptor: MCHR1
Protein name: Melanin-concentrating hormone receptor 1